A KEGG organism pathway
Organism: Microbacterium betulae (Prokaryotes > Bacteria > Actinomycetota > Microbacterium)
The steps and any description are KEGG's general ones. This genome's genes are matched to them by orthology.

Reaction sequence 1
1. alpha-D-Glucose => alpha-D-Glucose 6-phosphate. ATP + alpha-D-Glucose <=> ADP + alpha-D-Glucose 6-phosphate (R01786, EC 2.7.1.2). Catalysed by glucokinase: N8K70_00365, N8K70_04840, N8K70_16755. Alternatively: Polyphosphate + alpha-D-Glucose <=> Polyphosphate + alpha-D-Glucose 6-phosphate (R02189, EC 2.7.1.63). Catalysed by polyphosphate glucokinase: N8K70_08660.
2. alpha-D-Glucose 6-phosphate <=> D-Fructose 6-phosphate (R13199, EC 5.3.1.9). Catalysed by glucose-6-phosphate isomerase: N8K70_10125, pgi (N8K70_10900).
3. D-Fructose 6-phosphate => D-Fructose 1,6-bisphosphate. ATP + D-Fructose 6-phosphate <=> ADP + D-Fructose 1,6-bisphosphate (R00756, EC 2.7.1.11). Catalysed by ATP-dependent phosphofructokinase / diphosphate-dependent phosphofructokinase: N8K70_11785.
4. D-Fructose 1,6-bisphosphate <=> Glycerone phosphate + D-Glyceraldehyde 3-phosphate (R01068, EC 4.1.2.13). Catalysed by fructose-bisphosphate aldolase, class II: N8K70_00350, fbaA (N8K70_06895), N8K70_11815; fructose-bisphosphate aldolase, class I: N8K70_16575.
5. Glycerone phosphate <=> D-Glyceraldehyde 3-phosphate. D-Glyceraldehyde 3-phosphate <=> Glycerone phosphate (R01015, EC 5.3.1.1). Catalysed by triosephosphate isomerase (TIM): N8K70_06285, tpiA (N8K70_10155), N8K70_13475.
6. D-Glyceraldehyde 3-phosphate <=> 3-Phospho-D-glyceroyl phosphate. D-Glyceraldehyde 3-phosphate + Orthophosphate + NAD+ <=> 3-Phospho-D-glyceroyl phosphate + NADH + H+ (R01061, EC 1.2.1.12). Catalysed by glyceraldehyde 3-phosphate dehydrogenase (phosphorylating): gap (N8K70_06765), gap (N8K70_10165), N8K70_14225.
7. 3-Phospho-D-glyceroyl phosphate <=> 3-Phospho-D-glycerate. ATP + 3-Phospho-D-glycerate <=> ADP + 3-Phospho-D-glyceroyl phosphate (R01512, EC 2.7.2.3). Catalysed by phosphoglycerate kinase: N8K70_10160.
8. 3-Phospho-D-glycerate <=> 2-Phospho-D-glycerate. 2-Phospho-D-glycerate <=> 3-Phospho-D-glycerate (R01518, EC 5.4.2.11). Catalysed by 2,3-bisphosphoglycerate-dependent phosphoglycerate mutase: N8K70_03630.
9. 2-Phospho-D-glycerate <=> Phosphoenolpyruvate. 2-Phospho-D-glycerate <=> Phosphoenolpyruvate + H2O (R00658, EC 4.2.1.11). Catalysed by enolase 1/2/3: eno (N8K70_06735).
10. Phosphoenolpyruvate => Pyruvate. ATP + Pyruvate <=> ADP + Phosphoenolpyruvate (R00200, EC 2.7.1.40). Catalysed by pyruvate kinase: pyk (N8K70_08810), N8K70_10325.

Reaction sequence 2
1. Oxaloacetate => Phosphoenolpyruvate. GTP + Oxaloacetate <=> GDP + Phosphoenolpyruvate + CO2 (R00431, EC 4.1.1.32). Catalysed by phosphoenolpyruvate carboxykinase (GTP): N8K70_03505. Alternatively: ITP + Oxaloacetate <=> IDP + Phosphoenolpyruvate + CO2 (R00726, EC 4.1.1.32). Catalysed by phosphoenolpyruvate carboxykinase (GTP): N8K70_03505.
2. Phosphoenolpyruvate <=> 2-Phospho-D-glycerate. Reaction R00658 (eno), as in step 9 of reaction sequence 1.
3. 2-Phospho-D-glycerate <=> 3-Phospho-D-glycerate. Reaction R01518 (N8K70_03630), as in step 8 of reaction sequence 1.
4. 3-Phospho-D-glycerate <=> 3-Phospho-D-glyceroyl phosphate. Reaction R01512 (N8K70_10160), as in step 7 of reaction sequence 1.
5. 3-Phospho-D-glyceroyl phosphate <=> D-Glyceraldehyde 3-phosphate. Reaction R01061 (gap, N8K70_14225), as in step 6 of reaction sequence 1.
6. D-Glyceraldehyde 3-phosphate <=> Glycerone phosphate. Reaction R01015 (N8K70_06285, tpiA, N8K70_13475), as in step 5 of reaction sequence 1.
7. Glycerone phosphate + D-Glyceraldehyde 3-phosphate <=> D-Fructose 1,6-bisphosphate. Reaction R01068 (N8K70_00350, fbaA, N8K70_11815, N8K70_16575), as in step 4 of reaction sequence 1.
8. D-Fructose 1,6-bisphosphate => D-Fructose 6-phosphate. D-Fructose 1,6-bisphosphate + H2O <=> D-Fructose 6-phosphate + Orthophosphate (R00762, EC 3.1.3.11). Catalysed by fructose-1,6-bisphosphatase II: glpX (N8K70_06900).

Reaction sequence 3
1. Pyruvate + Thiamin diphosphate => 2-(alpha-Hydroxyethyl)thiamine diphosphate. Pyruvate + Thiamin diphosphate <=> 2-(alpha-Hydroxyethyl)thiamine diphosphate + CO2 (R00014, EC 1.2.4.1). Catalysed by pyruvate dehydrogenase E1 component: aceE (N8K70_08610).
2. 2-(alpha-Hydroxyethyl)thiamine diphosphate + Enzyme N6-(lipoyl)lysine <=> [Dihydrolipoyllysine-residue acetyltransferase] S-acetyldihydrolipoyllysine + Thiamin diphosphate (R03270, EC 1.2.4.1). Catalysed by pyruvate dehydrogenase E1 component: aceE.
3. [Dihydrolipoyllysine-residue acetyltransferase] S-acetyldihydrolipoyllysine <=> Acetyl-CoA + Enzyme N6-(dihydrolipoyl)lysine. Acetyl-CoA + Enzyme N6-(dihydrolipoyl)lysine <=> CoA + [Dihydrolipoyllysine-residue acetyltransferase] S-acetyldihydrolipoyllysine (R02569, EC 2.3.1.12). Catalysed by pyruvate dehydrogenase E2 component (dihydrolipoyllysine-residue acetyltransferase): sucB (N8K70_07525).
Alternative to steps 1-3: Pyruvate => Acetyl-CoA. Pyruvate + CoA + NAD+ <=> Acetyl-CoA + CO2 + NADH + H+ (R00209, EC 1.2.1.104). Catalysed by pyruvate dehydrogenase E1 component: aceE; dihydrolipoyl dehydrogenase: lpdA (N8K70_07530), lpdA (N8K70_10760); pyruvate dehydrogenase E2 component (dihydrolipoyllysine-residue acetyltransferase): sucB.
4. Enzyme N6-(dihydrolipoyl)lysine <=> Enzyme N6-(lipoyl)lysine. Enzyme N6-(dihydrolipoyl)lysine + NAD+ <=> Enzyme N6-(lipoyl)lysine + NADH + H+ (R07618, EC 1.8.1.4). Catalysed by dihydrolipoyl dehydrogenase: lpdA.

Further reactions
alpha-D-Glucose <=> beta-D-Glucose (R01602, EC 5.1.3.3). Catalysed by aldose 1-epimerase: N8K70_13890.
beta-D-Glucose => beta-D-Glucose 6-phosphate. ATP + beta-D-Glucose <=> ADP + beta-D-Glucose 6-phosphate (R01600, EC 2.7.1.2). Catalysed by glucokinase: N8K70_00365, N8K70_04840, N8K70_16755.
beta-D-Glucose => beta-D-Glucose 6-phosphate. Polyphosphate + beta-D-Glucose <=> Polyphosphate + beta-D-Glucose 6-phosphate (R02187, EC 2.7.1.63). Catalysed by polyphosphate glucokinase: N8K70_08660.
alpha-D-Glucose 6-phosphate <=> beta-D-Glucose 6-phosphate (R02739, EC 5.3.1.9). Catalysed by glucose-6-phosphate isomerase: N8K70_10125, pgi.
alpha-D-Glucose 6-phosphate <=> beta-D-Fructose 6-phosphate (R02740, EC 5.3.1.9). Catalysed by glucose-6-phosphate isomerase: N8K70_10125, pgi.
D-Fructose 6-phosphate <=> D-Fructose 1,6-bisphosphate. Diphosphate + D-Fructose 6-phosphate <=> Orthophosphate + D-Fructose 1,6-bisphosphate (R00764, EC 2.7.1.90). Catalysed by ATP-dependent phosphofructokinase / diphosphate-dependent phosphofructokinase: N8K70_11785.
Acetate => Acetyl-CoA. ATP + Acetate + CoA <=> AMP + Diphosphate + Acetyl-CoA (R00235, EC 6.2.1.1). Catalysed by acetyl-CoA synthetase: acs (N8K70_05245), acs (N8K70_10295), N8K70_16410.
Acetaldehyde <=> Acetate. Acetaldehyde + NAD+ + H2O <=> Acetate + NADH + H+ (R00710, EC 1.2.1.3). Catalysed by aldehyde dehydrogenase (NAD+): N8K70_15945, N8K70_16540, N8K70_16620.
Acetaldehyde <=> Acetate. Acetaldehyde + NADP+ + H2O <=> Acetate + NADPH + H+ (R00711, EC 1.2.1.-). Catalysed by aldehyde dehydrogenase: N8K70_00795.
(S)-Lactate <=> Pyruvate. (S)-Lactate + NAD+ <=> Pyruvate + NADH + H+ (R00703, EC 1.1.1.27). Catalysed by L-lactate dehydrogenase: N8K70_14045.
Ethanol <=> Acetaldehyde. Ethanol + NAD+ <=> Acetaldehyde + NADH + H+ (R00754, EC 1.1.1.1). Catalysed by acetaldehyde dehydrogenase / alcohol dehydrogenase: adhE (N8K70_09585); alcohol dehydrogenase, propanol-preferring: adhP (N8K70_04915), adhP (N8K70_13635), N8K70_15795.
D-Glucose 1-phosphate <=> alpha-D-Glucose 6-phosphate (R00959, EC 5.4.2.2). Catalysed by phosphoglucomutase: pgm (N8K70_14120).
Salicin 6-phosphate => beta-D-Glucose 6-phosphate. Salicin 6-phosphate + H2O <=> Salicyl alcohol + beta-D-Glucose 6-phosphate (R05134, EC 3.2.1.86). Catalysed by 6-phospho-beta-glucosidase: N8K70_02590, N8K70_15680.
Arbutin 6-phosphate => beta-D-Glucose 6-phosphate. Arbutin 6-phosphate + H2O <=> Hydroquinone + beta-D-Glucose 6-phosphate (R05133, EC 3.2.1.86). Catalysed by 6-phospho-beta-glucosidase: N8K70_02590, N8K70_15680.

Compounds on the reference map, across all species
Pyruvate; Acetyl-CoA; D-Glucose; Acetate; Oxaloacetate; Thiamin diphosphate; Phosphoenolpyruvate; Acetaldehyde; D-Fructose 6-phosphate; D-Glucose 1-phosphate; Glycerone phosphate; D-Glyceraldehyde 3-phosphate; (S)-Lactate; 3-Phospho-D-glycerate; beta-D-Glucose; 3-Phospho-D-glyceroyl phosphate; alpha-D-Glucose; D-Fructose 1,6-bisphosphate; Ethanol; 2-Phospho-D-glycerate; alpha-D-Glucose 6-phosphate; 2,3-Bisphospho-D-glycerate; beta-D-Glucose 6-phosphate; Salicin; 2-(alpha-Hydroxyethyl)thiamine diphosphate; Arbutin; Arbutin 6-phosphate; Salicin 6-phosphate; Enzyme N6-(lipoyl)lysine; Enzyme N6-(dihydrolipoyl)lysine; [Dihydrolipoyllysine-residue acetyltransferase] S-acetyldihydrolipoyllysine

This pathway is Glycolysis / Gluconeogenesis - Microbacterium betulae.
KEGG pathway mbet00010
Class: Metabolism > Carbohydrate metabolism

Glycolysis is the process of converting glucose into pyruvate and generating small amounts of ATP (energy) and NADH (reducing power). It is a central pathway that produces important precursor metabolites: six-carbon compounds of glucose-6P and fructose-6P and three-carbon compounds of glycerone-P, glyceraldehyde-3P, glycerate-3P, phosphoenolpyruvate, and pyruvate. Acetyl-CoA, another important precursor metabolite, is produced by oxidative decarboxylation of pyruvate. When the enzyme genes of this pathway are examined in completely sequenced genomes, the reaction steps of three-carbon compounds from glycerone-P to pyruvate form a conserved core module, which is found in almost all organisms and which sometimes contains operon structures in bacterial genomes. Gluconeogenesis is a synthesis pathway of glucose from noncarbohydrate precursors. It is essentially a reversal of glycolysis with minor variations of alternative paths.

Modules complete in this genome
Glycolysis, core module involving three-carbon compounds (M00002)
Gluconeogenesis, oxaloacetate => fructose-6P (M00003)
Glycolysis (Embden-Meyerhof pathway), glucose => pyruvate (M00001)
Pyruvate oxidation, pyruvate => acetyl-CoA (M00307)

Related pathways
Citrate cycle (TCA cycle); Pentose phosphate pathway; Starch and sucrose metabolism; Pyruvate metabolism; Propanoate metabolism; Carbon fixation by Calvin cycle
